Organism: Erigeron canadensis
Source: MapMan bin assignment (PLAZA 5.0)

Ku70-Ku80 helicase complex (2):
ECA246G3778 ECA234G1700

KU-helicase-associated exonuclease (1):
ECA248G2055

LIG4-XRCC4 ligase complex (2):
ECA236G0938 ECA240G1129

Protein ADP-ribosyltransferase (1):
ECA233G0362

Ligase (1):
ECA232G4925

MapMan bin: DNA damage response > nonhomologous end-joining (NHEJ) repair
Identifier: 14.4
Parent bin: DNA damage response
Child terms with annotated genes: DNA damage response > nonhomologous end-joining (NHEJ) repair > Ku70-Ku80 helicase complex (2); DNA damage response > nonhomologous end-joining (NHEJ) repair > KU-helicase-associated DNA exonuclease (WEX) (1); DNA damage response > nonhomologous end-joining (NHEJ) repair > LIG4-XRCC4 ligase complex (2); DNA damage response > nonhomologous end-joining (NHEJ) repair > protein ADP-ribosyltransferase (PARP3) (1); DNA damage response > nonhomologous end-joining (NHEJ) repair > DNA ligase (LIG6) (1)
